Strigolactone signaling

Organism: Brassica rapa
Source: Plant Reactome R-BRA-5654828; GO: response to strigolactone (GO:1902347)

Inferred computationally, by protein orthology, from the curated rice pathway; names of forms and residue numbers follow that pathway's proteins.

Part of: Hormone signaling, transport, and metabolism; Shoot gravitropism: development, growth, and architecture of shoot in response to gravity
Child pathways:
- Strigolactone biosynthesis

Steps (the source gives no order; links and order are inferred where one step's product is used by another):

Reaction 1: DWARF3 (D3) [nucleoplasm]->D53/D3 complex [nucleoplasm]
Equation: A04p038080.1_BraROA + Homologues of DWARF53 (D53) => D53/D3 complex
Compartment: nucleoplasm
Where:
  Homologues of DWARF53 (D53) = any of A05p017640.1_BraROA, A05p007600.1_BraROA, A09p080690.1_BraROA, A10p006600.1_BraROA, A03p023270.1_BraROA
  D53/D3 complex = complex of A04p038080.1_BraROA, Homologues of DWARF53 (D53)
Follows, from another pathway: Expression of DWARF3 (in Strigolactone-mediated axillary bud dormancy and suppression of tillering)
Next: step 2

Reaction 2: Formation of D53 repressor complex
Equation: D53/D3 complex + TPL/TPR => D3/D53/TPR:TPL complex
Compartment: nucleoplasm
Where:
  TPL/TPR = any of Homologues of TPL/TPR1 (Os01g0254100), Homologues of TPR3 (LOC_Os03g14980)
  Homologues of TPL/TPR1 (Os01g0254100) = any of A06p045040.1_BraROA, A05p042540.1_BraROA, A02p054290.1_BraROA, A01p049260.1_BraROA
  Homologues of TPR3 (LOC_Os03g14980) = any of A09g518570.1_BraROA, A07p033120.1_BraROA, A06p013200.1_BraROA
  D3/D53/TPR:TPL complex = complex of TPL/TPR, D53/D3 complex

Reaction 3: proteosome mediated degradation of D53
Equation: D53/Ubiquitination complex => proteosome mediated degraded D53
Compartment: nucleoplasm
Where:
  D53/Ubiquitination complex = complex of A04p038080.1_BraROA, Homologues of DWARF53 (D53), Ubiquitination complex, A09p015970.1_BraROA

Members (sub-pathways included) (17): A01p005680.1_BraROA, A01p049260.1_BraROA, A02p054290.1_BraROA, A03p023270.1_BraROA, A03p028380.1_BraROA, A04p038080.1_BraROA, A04p039630.1_BraROA, A05p007600.1_BraROA, A05p017640.1_BraROA, A05p042540.1_BraROA, A06p013200.1_BraROA, A06p045040.1_BraROA, A07p033120.1_BraROA, A09g518570.1_BraROA, A09p015970.1_BraROA, A09p080690.1_BraROA, A10p006600.1_BraROA